Steroid degradation - Gordonia sp. KTR9
KEGG pathway gor00984
Organism: Gordonia sp. KTR9 (Prokaryotes > Bacteria > Actinomycetota > Gordonia)
Projected from a reference pathway through KEGG orthologs, so not all of it need apply to this organism.
Class: Metabolism > Xenobiotics biodegradation and metabolism

Reactions
Cholesterol => Cholest-4-en-3-one. Cholesterol + Oxygen <=> Cholest-4-en-3-one + Hydrogen peroxide (R01459, EC 1.1.3.6). Catalysed by cholesterol oxidase: KTR9_1092, choD (KTR9_1668), KTR9_2317, KTR9_4571.
Cholest-4-en-3-one => Delta4-Dafachronic acid. Cholest-4-en-3-one + 6 Reduced ferredoxin + 6 H+ + 3 Oxygen <=> Delta4-Dafachronic acid + 6 Oxidized ferredoxin + 4 H2O (R11357, EC 1.14.15.29). Catalysed by cholest-4-en-3-one 26-monooxygenase: cyp125A1 (KTR9_3902).
Androstenedione => Androsta-1,4-diene-3,17-dione. Androstenedione + Acceptor <=> Androsta-1,4-diene-3,17-dione + Reduced acceptor (R09884, EC 1.3.99.4). Catalysed by 3-oxosteroid 1-dehydrogenase: kstD (KTR9_0802).
Androsta-1,4-diene-3,17-dione => 9alpha-Hydroxyandrosta-1,4-diene-3,17-dione. Androsta-1,4-diene-3,17-dione + 2 Reduced ferredoxin + 2 H+ + Oxygen <=> 9alpha-Hydroxyandrosta-1,4-diene-3,17-dione + 2 Oxidized ferredoxin + H2O (R09860, EC 1.14.15.30). Catalysed by 3-ketosteroid 9alpha-monooxygenase subunit A: kshA (KTR9_0819); 3-ketosteroid 9alpha-monooxygenase subunit B: kshB (KTR9_3740), KTR9_5394.
3-Hydroxy-9,10-secoandrosta-1,3,5(10)-triene-9,17-dione => 3,4-Dihydroxy-9,10-secoandrosta-1,3,5(10)-triene-9,17-dione. 3-Hydroxy-9,10-secoandrosta-1,3,5(10)-triene-9,17-dione + Reduced FMN + Oxygen <=> 3,4-Dihydroxy-9,10-secoandrosta-1,3,5(10)-triene-9,17-dione + FMN + H2O (R09819, EC 1.14.14.12). Catalysed by 3-hydroxy-9,10-secoandrosta-1,3,5(10)-triene-9,17-dione monooxygenase: hsaA (KTR9_0820); 3-hydroxy-9,10-secoandrosta-1,3,5(10)-triene-9,17-dione monooxygenase reductase component: hsaB (KTR9_0822), KTR9_4330.
3,4-Dihydroxy-9,10-secoandrosta-1,3,5(10)-triene-9,17-dione => 3-Hydroxy-5,9,17-trioxo-4,5:9,10-disecoandrosta-1(10),2-dien-4-oate. 3,4-Dihydroxy-9,10-secoandrosta-1,3,5(10)-triene-9,17-dione + Oxygen <=> 3-Hydroxy-5,9,17-trioxo-4,5:9,10-disecoandrosta-1(10),2-dien-4-oate (R04597, EC 1.13.11.25). Catalysed by 3,4-dihydroxy-9,10-secoandrosta-1,3,5(10)-triene-9,17-dione 4,5-dioxygenase: hsaC (KTR9_0821).
3-[(3aS,4S,7aS)-7a-Methyl-1,5-dioxo-octahydro-1H-inden-4-yl]propanoate => 3-[(3aS,4S,7aS)-7a-Methyl-1,5-dioxo-octahydro-1H-inden-4-yl]propanoyl-CoA. ATP + 3-[(3aS,4S,7aS)-7a-Methyl-1,5-dioxo-octahydro-1H-inden-4-yl]propanoate + CoA <=> AMP + Diphosphate + 3-[(3aS,4S,7aS)-7a-Methyl-1,5-dioxo-octahydro-1H-inden-4-yl]propanoyl-CoA (R10769, EC 6.2.1.41). Catalysed by HIP---CoA ligase: fadD3 (KTR9_3925).
3-[(3aS,4S,7aS)-7a-Methyl-1,5-dioxo-octahydro-1H-inden-4-yl]propanoyl-CoA <=> 3-[(3aS,4S,5R,7aS)-5-Hydroxy-7a-methyl-1-oxooctahydro-1H-inden-4-yl]propanoyl-CoA (R13475, EC 1.1.-.-). Catalysed by hydroxylacyl dehydrogenase: KTR9_3923.
3-[(3aS,4S,5R,7aS)-5-Hydroxy-7a-methyl-1-oxooctahydro-1H-inden-4-yl]propanoyl-CoA => (2E)-3-[(3aS,4S,5R,7aS)-5-Hydroxy-7a-methyl-1-oxooctahydro-1H-inden-4-yl]prop-2-enoyl-CoA. 3-[(3aS,4S,5R,7aS)-5-Hydroxy-7a-methyl-1-oxooctahydro-1H-inden-4-yl]propanoyl-CoA + Acceptor <=> (2E)-3-[(3aS,4S,5R,7aS)-5-Hydroxy-7a-methyl-1-oxooctahydro-1H-inden-4-yl]prop-2-enoyl-CoA + Reduced acceptor (R13476, EC 1.3.99.-). Catalysed by 5OH-HIP-CoA dehydrogenase: fadE33 (KTR9_0827); 5OH-HIP-CoA dehydrogenase: fadE30 (KTR9_3924).
(2E)-3-[(3aS,4S,5R,7aS)-5-Hydroxy-7a-methyl-1-oxooctahydro-1H-inden-4-yl]prop-2-enoyl-CoA => 3-[(3aS,4S,5R,7aS)-5-Hydroxy-7a-methyl-1-oxooctahydro-1H-inden-4-yl]-3-hydroxypropanoyl-CoA. (2E)-3-[(3aS,4S,5R,7aS)-5-Hydroxy-7a-methyl-1-oxooctahydro-1H-inden-4-yl]prop-2-enoyl-CoA + H2O <=> 3-[(3aS,4S,5R,7aS)-5-Hydroxy-7a-methyl-1-oxooctahydro-1H-inden-4-yl]-3-hydroxypropanoyl-CoA (R13477, EC 4.2.1.-). Catalysed by enoyl-CoA hydratase: KTR9_0643.
3-[(3aS,4S,5R,7aS)-5-Hydroxy-7a-methyl-1-oxooctahydro-1H-inden-4-yl]-3-hydroxypropanoyl-CoA <=> 3-[(3aS,4S,5R,7aS)-5-Hydroxy-7a-methyl-1-oxooctahydro-1H-inden-4-yl]-3-oxopropanoyl-CoA (R13478). Catalysed by 3-hydroxyl acyl-CoA dehydrogenase: KTR9_3911.
3-[(3aS,4S,5R,7aS)-5-Hydroxy-7a-methyl-1-oxooctahydro-1H-inden-4-yl]-3-oxopropanoyl-CoA => Acetyl-CoA + (3aS,4S,5R,7aS)-5-Hydroxy-7a-methyl-1-oxooctahydro-1H-indene-4-carboxyl-CoA. 3-[(3aS,4S,5R,7aS)-5-Hydroxy-7a-methyl-1-oxooctahydro-1H-inden-4-yl]-3-oxopropanoyl-CoA + CoA <=> (3aS,4S,5R,7aS)-5-Hydroxy-7a-methyl-1-oxooctahydro-1H-indene-4-carboxyl-CoA + Acetyl-CoA (R13479, EC 2.3.1.16). Catalysed by acetyl-CoA acyltransferase: KTR9_0376, KTR9_1437, KTR9_1550, KTR9_2584, KTR9_2791, fadA5 (KTR9_3903), fadA6 (KTR9_3922).
(3aS,4S,5R,7aS)-5-Hydroxy-7a-methyl-1-oxooctahydro-1H-indene-4-carboxyl-CoA <=> (7aS)-7a-Methyl-1,5-dioxo-2,3,5,6,7,7a-hexahydro-1H-indene-4-carboxyl-CoA (R13480). Catalysed by hydroxylacyl dehydrogenase: KTR9_3923; acyl-CoA dehydrogenase: KTR9_3916.
(7aS)-7a-Methyl-1,5-dioxo-2,3,5,6,7,7a-hexahydro-1H-indene-4-carboxyl-CoA => (3R)-2-(2-carboxyethyl)-3-methyl-6-oxocyclohex-1-ene-1-carboxyl-CoA. (7aS)-7a-Methyl-1,5-dioxo-2,3,5,6,7,7a-hexahydro-1H-indene-4-carboxyl-CoA + H2O <=> (3R)-2-(2-carboxyethyl)-3-methyl-6-oxocyclohex-1-ene-1-carboxyl-CoA (R13481, EC 4.1.-.-). Catalysed by HIEC-CoA hydrolase: echA20 (KTR9_3913).
(3R)-2-(2-carboxyethyl)-3-methyl-6-oxocyclohex-1-ene-1-carboxyl-CoA => 9-Carboxy-6-methyl-3,7-dioxononanoyl-CoA. (3R)-2-(2-carboxyethyl)-3-methyl-6-oxocyclohex-1-ene-1-carboxyl-CoA + H2O <=> 9-Carboxy-6-methyl-3,7-dioxononanoyl-CoA (R13482, EC 4.1.-.-). Catalysed by COCHEA-CoA hydrolase alpha subunit: ipdA (KTR9_3914); COCHEA-CoA hydrolase beta subunit: ipdB (KTR9_3915).
9-Carboxy-6-methyl-3,7-dioxononanoyl-CoA => Acetyl-CoA + 7-Carboxy-4-methyl-5-oxoheptanoyl-CoA. 9-Carboxy-6-methyl-3,7-dioxononanoyl-CoA + CoA <=> 7-Carboxy-4-methyl-5-oxoheptanoyl-CoA + Acetyl-CoA (R13483, EC 2.3.1.16). Catalysed by acetyl-CoA acyltransferase: KTR9_0376, KTR9_1437, KTR9_1550, KTR9_2584, KTR9_2791, fadA5, fadA6.
7-Carboxy-4-methyl-5-oxoheptanoyl-CoA => (2E)-7-Carboxy-4-methyl-5-oxohept-2-enoyl-CoA. 7-Carboxy-4-methyl-5-oxoheptanoyl-CoA + Acceptor <=> (2E)-7-Carboxy-4-methyl-5-oxohept-2-enoyl-CoA + Reduced acceptor (R13484, EC 1.3.99.-). Catalysed by acyl-CoA dehydrogenase: fadE31 (KTR9_0829); acyl-CoA dehydrogenase: fadE32 (KTR9_0828).
(2E)-7-Carboxy-4-methyl-5-oxohept-2-enoyl-CoA => 7-Carboxy-3-hydroxy-4-methyl-5-oxoheptanoyl-CoA. (2E)-7-Carboxy-4-methyl-5-oxohept-2-enoyl-CoA + H2O <=> 7-Carboxy-3-hydroxy-4-methyl-5-oxoheptanoyl-CoA (R13485, EC 4.2.1.-). Catalysed by enoyl-CoA hydratase: KTR9_0830.
Delta4-Dafachronic acid => (25S)-3-Oxocholest-4-en-26-oyl-CoA. ATP + Delta4-Dafachronic acid + CoA <=> AMP + Diphosphate + (25S)-3-Oxocholest-4-en-26-oyl-CoA (R10770, EC 6.2.1.42). Catalysed by 3-oxocholest-4-en-26-oate---CoA ligase: KTR9_0795, fadD19 (KTR9_3892).
(25S)-3-Oxocholest-4-en-26-oyl-CoA => 3-Oxocholest-4,24-dien-26-oyl-CoA. (25S)-3-Oxocholest-4-en-26-oyl-CoA + Acceptor <=> 3-Oxocholest-4,24-dien-26-oyl-CoA + Reduced acceptor (R13463, EC 1.3.99.-). Catalysed by 3-oxocholest-4-en-26-oyl-CoA dehydrogenase alpha subunit: fadE26 (KTR9_3886); 3-oxocholest-4-en-26-oyl-CoA dehydrogenase beta subunit: fadE27 (KTR9_3887).
(25R)-3-Oxocholest-4-en-26-oate => (25R)-3-Oxocholest-4-en-26-oyl-CoA. (25R)-3-Oxocholest-4-en-26-oate + ATP + CoA <=> (25R)-3-Oxocholest-4-en-26-oyl-CoA + AMP + Diphosphate (R13461, EC 6.2.1.42). Catalysed by 3-oxocholest-4-en-26-oate---CoA ligase: KTR9_0795, fadD19.
(25R)-3-Oxocholest-4-en-26-oyl-CoA <=> (25S)-3-Oxocholest-4-en-26-oyl-CoA (R13462, EC 5.1.99.4). Catalysed by alpha-methylacyl-CoA racemase: KTR9_0549, KTR9_2195, KTR9_3734.
5-Androstene-3,17-dione <=> Androstenedione (R09955, EC 5.3.3.1). Catalysed by steroid Delta-isomerase: KTR9_3901, KTR9_4702.
3,24-Dioxocholest-4-en-26-oyl-CoA => Propanoyl-CoA + 3-Oxochol-4-en-24-oyl-CoA. 3,24-Dioxocholest-4-en-26-oyl-CoA + CoA <=> 3-Oxochol-4-en-24-oyl-CoA + Propanoyl-CoA (R13467, EC 2.3.1.16). Catalysed by acetyl-CoA acyltransferase: KTR9_0376, KTR9_1437, KTR9_1550, KTR9_2584, KTR9_2791, fadA5, fadA6.
3-Oxochol-4-en-24-oyl-CoA => 3-Oxochol-4,22-dien-24-oyl-CoA. 3-Oxochol-4-en-24-oyl-CoA + Acceptor <=> 3-Oxochol-4,22-dien-24-oyl-CoA + Reduced acceptor (R13468, EC 1.3.99.-). Catalysed by 3-oxochol-4-en-24-oyl-CoA dehydrogenase: fadE34 (KTR9_0789).
3-Oxochol-4,22-dien-24-oyl-CoA => (22S)-Hydroxy-3-oxochol-4-en-24-oyl-CoA. 3-Oxochol-4,22-dien-24-oyl-CoA + H2O <=> (22S)-Hydroxy-3-oxochol-4-en-24-oyl-CoA (R13469). Catalysed by 3-oxochol-4,22-dien-24-oyl-CoA hydratase (S-form): hsd4B (KTR9_0801).
(22S)-Hydroxy-3-oxochol-4-en-24-oyl-CoA => 3,22-Dioxochol-4-en-24-oyl-CoA. (22S)-Hydroxy-3-oxochol-4-en-24-oyl-CoA + NAD+ <=> 3,22-Dioxochol-4-en-24-oyl-CoA + NADH + H+ (R13470, EC 1.1.1.-). Catalysed by (22S)-hydroxy-3-oxochol-4-en-24-oyl-CoA dehydrogenase: hsd4A (KTR9_3884).
3,22-Dioxochol-4-en-24-oyl-CoA => Acetyl-CoA + 3-Oxopregnene-20-carboxyl-CoA. 3,22-Dioxochol-4-en-24-oyl-CoA + CoA <=> 3-Oxopregnene-20-carboxyl-CoA + Acetyl-CoA (R13471, EC 2.3.1.16). Catalysed by acetyl-CoA acyltransferase: KTR9_0376, KTR9_1437, KTR9_1550, KTR9_2584, KTR9_2791, fadA5, fadA6.
3-Oxopregnene-20-carboxyl-CoA => 3-Oxo-4,17-pregnadiene-20-carboxyl-CoA. 3-Oxopregnene-20-carboxyl-CoA + Acceptor <=> 3-Oxo-4,17-pregnadiene-20-carboxyl-CoA + Reduced acceptor (R13472). Catalysed by 3-oxo-4-pregnene-20-carboxyl-CoA dehydrogenase alpha subunit: fadE28 (KTR9_0790); 3-oxo-4-pregnene-20-carboxyl-CoA dehydrogenase beta subunit: fadE29 (KTR9_0791).
3-Oxo-4,17-pregnadiene-20-carboxyl-CoA => 17-Hydroxy-3-oxo-4-pregnene-20-carboxyl-CoA. 3-Oxo-4,17-pregnadiene-20-carboxyl-CoA + H2O <=> 17-Hydroxy-3-oxo-4-pregnene-20-carboxyl-CoA (R13473, EC 4.2.1.-). Catalysed by 3-oxo-4,17-pregnadiene-20-carboxyl-CoA hydratase alpha subunit: KTR9_0792; 3-oxo-4,17-pregnadiene-20-carboxyl-CoA hydratase beta subunit: KTR9_0793.
17-Hydroxy-3-oxo-4-pregnene-20-carboxyl-CoA => Propanoyl-CoA + Androstenedione. 17-Hydroxy-3-oxo-4-pregnene-20-carboxyl-CoA <=> Androstenedione + Propanoyl-CoA (R13474, EC 4.1.3.-). Catalysed by 17-hydroxy-3-oxo-4-pregnene-20-carboxyl-CoA lyase: ltp2 (KTR9_0794).
